MapMan bin: Amino acid metabolism > biosynthesis > glutamate family > glutamate-derived amino acids > ornithine > N-acetylglutamate-5-phosphate reductase
Species: Quercus lobata
Database: MapMan bin assignment (PLAZA 5.0)
Identifier: 4.1.1.1.1.3
Parent bin: Amino acid metabolism > biosynthesis > glutamate family > glutamate-derived amino acids > ornithine

Genes assigned to this bin (1):
- LOC115969110 (Putative N-acetyl-gamma-glutamyl-phosphate reductase)
